Ubiquinone biosynthesis in Hyaloperonospora arabidopsidis Emoy2

Class: Cofactor biosynthesis. Proteins placed by automatic annotation (unreviewed entries).

Member: 2-methoxy-6-polyprenyl-1,4-benzoquinol methylase (EC 2.1.1.201). Genes: HpaG805601 (M4BGS6)
  a 2-methoxy-6-(all-trans-polyprenyl)benzene-1,4-diol + S-adenosyl-L-methionine = a 5-methoxy-2-methyl-3-(all-trans-polyprenyl)benzene-1,4-diol + S-adenosyl-L-homocysteine + H(+) [RHEA:28286]
Member: 4-hydroxybenzoate polyprenyltransferase (EC 2.5.1.39). Genes: HpaG803220 (M4BAB0)
  an all-trans-polyprenyl diphosphate + 4-hydroxybenzoate = a 4-hydroxy-3-(all-trans-polyprenyl)benzoate + diphosphate [RHEA:44504]
Member: 4-hydroxy-3-methoxy-5-polyprenylbenzoate decarboxylase (EC 4.1.1.130). Genes: HpaG804829 (M4BEW1)
  a 4-hydroxy-3-methoxy-5-(all-trans-polyprenyl)benzoate + H(+) = a 2-methoxy-6-(all-trans-polyprenyl)phenol + CO2 [RHEA:81179]
Member: 2-methoxy-6-polyprenylphenol 4-hydroxylase (EC 1.14.15.46); 4-hydroxy-3-polyprenylbenzoate 5-hydroxylase (EC 1.14.15.45). Genes: HpaG802600 (M4B8J4), HpaG802601 (M4B8J5)
  a 2-methoxy-6-(all-trans-polyprenyl)phenol + 2 reduced [2Fe-2S]-[ferredoxin] + O2 + 2 H(+) = a 2-methoxy-6-(all-trans-polyprenyl)benzene-1,4-diol + 2 oxidized [2Fe-2S]-[ferredoxin] + H2O [RHEA:81183]
  a 4-hydroxy-3-(all-trans-polyprenyl)benzoate + 2 reduced [2Fe-2S]-[ferredoxin] + O2 + 2 H(+) = a 3,4-dihydroxy-5-(all-trans-polyprenyl)benzoate + 2 oxidized [2Fe-2S]-[ferredoxin] + H2O [RHEA:81195]
Other members. Genes: HpaG800984 (M4B3Y5)
